Phosphotransferase system (PTS) - Plantactinospora sp. BB1
KEGG pathway plat02060
Organism: Plantactinospora sp. BB1 (Prokaryotes > Bacteria > Actinomycetota > Plantactinospora)
Projected from a reference pathway through KEGG orthologs, so not all of it need apply to this organism.
Class: Environmental Information Processing > Membrane transport

Interactions and regulation (reference wiring, genes placed by orthology):
Key: -> activation, -| inhibition, => induced expression, =| repressed expression, --- binding, -+- dissociation, ..> indirect effect, -/- lost interaction, ... state change.
ptsP -> C6W10_02330 [ptsH] (phosphorylation)
C6W10_02330 [ptsH] -> C6W10_02340 [cmtB] (phosphorylation)
C6W10_02340 [cmtB] is linked to D-Mannitol 1-phosphate (relation type not given)
pfkB/C6W10_27585 [fruK] is linked to beta-D-Fructose 1,6-bisphosphate (relation type not given)
Mannitol is linked to C6W10_02340 [cmtB] (relation type not given)

Genes:
ptsP (C6W10_02325): phosphoenolpyruvate--protein phosphotransferase [K08483; EC 2.7.3.9]
C6W10_02330: HPr family phosphocarrier protein [K02784]
C6W10_02340: PTS sugar transporter subunit IIA [K02798; EC 2.7.1.197]
pfkB (C6W10_02350): 1-phosphofructokinase [K00882; EC 2.7.1.56]
pfkB (C6W10_16585): 1-phosphofructokinase [K00882; EC 2.7.1.56]
C6W10_27585: phosphofructokinase [K00882; EC 2.7.1.56]
